signalling > receptor kinases > leucine rich repeat XII;signalling > receptor kinases > leucine rich repeat XI;signalling > receptor kinases > leucine rich repeat X;hormone metabolism > brassinosteroid > signal transduction > BRI
Chlamydomonas reinhardtii, MapMan bin assignment (MapMan 3, JGI v5.5)

Parent bin: signalling > receptor kinases > leucine rich repeat XII;signalling > receptor kinases > leucine rich repeat XI;signalling > receptor kinases > leucine rich repeat X;hormone metabolism > brassinosteroid > signal transduction

Genes assigned to this bin (1):
- CHLRE_16g682550v5 (uncharacterized protein)
